Organism: Lotus japonicus
Source: MapMan bin assignment (MapMan store resource 543)

Genes assigned to this bin (1):
- lotjagi4g1v0083100

MapMan bin: RNA biosynthesis > DNA-dependent RNA polymerase complexes > RNA polymerase IV complex > subunit NRPD3
Identifier: 15.1.4.3
Parent bin: RNA biosynthesis > DNA-dependent RNA polymerase complexes > RNA polymerase IV complex
